One subsystem of phaeogem Fistulifera solaris, a genome-scale metabolic model of Fistulifera solaris: 4 reactions and 13 genes.

reaction | equation | compartment | EC | gene rule | PMID
betaine-homocysteine S-methyltransferase | L-homocysteine + glycine betaine → L-methionine + N,N-dimethylglycine | cytosol | - | (FisN_23Hh172 and FisN_23Lh172) or (FisN_12Lh094) | -
N,N-dimethylglycine oxidase | N,N-dimethylglycine + a tetrahydrofolate + an oxidized electron-transfer flavoprotein + H+ → sarcosine + a 5,10-methylenetetrahydrofolate + a reduced electron-transfer flavoprotein | cytosol | - | FisN_1Hh144 | -
glycine hydroxymethyltransferase | L-serine + a tetrahydrofolate ⇌ glycine + a 5,10-methylenetetrahydrofolate + H2O | cytosol | - | (FisN_31Hh050 and FisN_31Lh050) or (FisN_25Lh001 and FisN_25Hh001) or (FisN_5Lh467 and FisN_5Hh467) or (FisN_3Hh050 and FisN_20Hu015 and FisN_25Hh001 and FisN_25Lh001 and FisN_3Lh050) | -
sarcosine dehydrogenase | sarcosine + a tetrahydrofolate + an oxidized electron-transfer flavoprotein + H+ → glycine + a 5,10-methylenetetrahydrofolate + a reduced electron-transfer flavoprotein | cytosol | - | FisN_1Hh144 | -

Subsystem: glycine betaine degradation II (mammalian)